Organism: Vreelandella hamiltonii. Proteins placed by automatic annotation (unreviewed entries).

Member: molybdopterin synthase (EC 2.8.1.12). Genes: moaE (GCM10007157_30240, A0A8H9I9N7)
  2 [molybdopterin-synthase sulfur-carrier protein]-C-terminal-Gly-aminoethanethioate + cyclic pyranopterin phosphate + H2O = molybdopterin + 2 [molybdopterin-synthase sulfur-carrier protein]-C-terminal Gly-Gly + 2 H(+) [RHEA:26333]
Member: molybdopterin molybdotransferase (EC 2.10.1.1). Genes: GCM10007157_18200 (A0A8H9I271), moeA2 (GCM10007157_18070, A0A8H9I554)
  adenylyl-molybdopterin + molybdate = Mo-molybdopterin + AMP + H(+) [RHEA:35047]
Member: GTP 3',8-cyclase (EC 4.1.99.22). Genes: moaA (GCM10007157_18210, A0A8H9I3E9)
  GTP + AH2 + S-adenosyl-L-methionine = (8S)-3',8-cyclo-7,8-dihydroguanosine 5'-triphosphate + 5'-deoxyadenosine + L-methionine + A + H(+) [RHEA:49576]
Member: cyclic pyranopterin monophosphate synthase (EC 4.6.1.17). Genes: moaC (GCM10007157_30250, A0A8H9I5H7)
  (8S)-3',8-cyclo-7,8-dihydroguanosine 5'-triphosphate = cyclic pyranopterin phosphate + diphosphate [RHEA:49580]
Other members. Genes: GCM10007157_18080 (A0A8H9I2T5)

Pathway: molybdopterin biosynthesis (cofactor biosynthesis) in Vreelandella hamiltonii.
